Organism: Cohnella faecalis. Proteins placed by automatic annotation (unreviewed entries).

Sub-pathway: 2-dehydro-3-deoxy-D-gluconate from pectin
Step 4 of 5: 5-dehydro-4-deoxy-D-glucuronate isomerase (EC 5.3.1.17). Genes: kduI (D3H35_17525, A0A398CJG6)
  5-dehydro-4-deoxy-D-glucuronate = 3-deoxy-D-glycero-2,5-hexodiulosonate [RHEA:23896]

Pathway: pectin degradation (glycan metabolism) in Cohnella faecalis.
